# Lipoic acid metabolism - Stutzerimonas balearica
KEGG pathway pbm00785
Organism: Stutzerimonas balearica (Prokaryotes > Bacteria > other Gammaproteobacteria > Stutzerimonas)
Projected from a reference pathway through KEGG orthologs, so not all of it need apply to this organism.
Class: Metabolism > Metabolism of cofactors and vitamins

## Pyruvate oxidation, pyruvate => acetyl-CoA (module M00307, complete in this genome)
Step 1: Pyruvate + Thiamin diphosphate => 2-(alpha-Hydroxyethyl)thiamine diphosphate. Pyruvate + Thiamin diphosphate <=> 2-(alpha-Hydroxyethyl)thiamine diphosphate + CO2 (R00014, EC 1.2.4.1). Catalysed by pyruvate dehydrogenase E1 component: aceE (CL52_18510).
Step 2: 2-(alpha-Hydroxyethyl)thiamine diphosphate + Enzyme N6-(lipoyl)lysine <=> [Dihydrolipoyllysine-residue acetyltransferase] S-acetyldihydrolipoyllysine + Thiamin diphosphate (R03270, EC 1.2.4.1). Catalysed by pyruvate dehydrogenase E1 component: aceE.
Step 3: [Dihydrolipoyllysine-residue acetyltransferase] S-acetyldihydrolipoyllysine => Acetyl-CoA + Enzyme N6-(dihydrolipoyl)lysine. Acetyl-CoA + Enzyme N6-(dihydrolipoyl)lysine <=> CoA + [Dihydrolipoyllysine-residue acetyltransferase] S-acetyldihydrolipoyllysine (R02569, EC 2.3.1.12). Catalysed by pyruvate dehydrogenase E2 component (dihydrolipoyllysine-residue acetyltransferase): CL52_18515.
Alternative to steps 1-3: Pyruvate => Acetyl-CoA. Pyruvate + CoA + NAD+ <=> Acetyl-CoA + CO2 + NADH + H+ (R00209, EC 1.2.1.104). Catalysed by pyruvate dehydrogenase E1 component: aceE; dihydrolipoyl dehydrogenase: CL52_08290; pyruvate dehydrogenase E2 component (dihydrolipoyllysine-residue acetyltransferase): CL52_18515.
Step 4: Enzyme N6-(dihydrolipoyl)lysine <=> Enzyme N6-(lipoyl)lysine. Enzyme N6-(dihydrolipoyl)lysine + NAD+ <=> Enzyme N6-(lipoyl)lysine + NADH + H+ (R07618, EC 1.8.1.4). Catalysed by dihydrolipoyl dehydrogenase: CL52_08290.

## Lipoic acid biosynthesis, plants and bacteria, octanoyl-ACP => dihydrolipoyl-E2/H (module M00881, complete in this genome)
Step 1: Octanoyl-[acp] => [Lipoyl-carrier protein E2]-N6-octanoyl-L-lysine. Octanoyl-[acp] + Lipoyl-carrier protein E2 <=> [Lipoyl-carrier protein E2]-N6-octanoyl-L-lysine + Acyl-carrier protein (R12427, EC 2.3.1.181). Catalysed by lipoyl(octanoyl) transferase: CL52_18170.
Step 2: [Lipoyl-carrier protein E2]-N6-octanoyl-L-lysine => Enzyme N6-(dihydrolipoyl)lysine. [Lipoyl-carrier protein E2]-N6-octanoyl-L-lysine + [Fe-S] cluster scaffold protein carrying a [4Fe-4S]2+ cluster + 2 S-Adenosyl-L-methionine + 2 Reduced [2Fe-2S] ferredoxin + 8 H+ <=> Enzyme N6-(dihydrolipoyl)lysine + [Fe-S] cluster scaffold protein + 2 Hydrogen sulfide + 4 Fe2+ + 2 L-Methionine + 2 5'-Deoxyadenosine + 2 Oxidized [2Fe-2S] ferredoxin (R12423, EC 2.8.1.8). Catalysed by lipoyl synthase: CL52_18165.
Step 3: From the substrate of step 1: Octanoyl-[acp] => [Glycine cleavage system H]-N6-octanoyl-L-lysine. Octanoyl-[acp] + Glycine cleavage system H <=> [Glycine cleavage system H]-N6-octanoyl-L-lysine + Acyl-carrier protein (R12428, EC 2.3.1.181). Catalysed by lipoyl(octanoyl) transferase: CL52_18170.
Step 4: [Glycine cleavage system H]-N6-octanoyl-L-lysine => Dihydrolipoylprotein. [Glycine cleavage system H]-N6-octanoyl-L-lysine + [Fe-S] cluster scaffold protein carrying a [4Fe-4S]2+ cluster + 2 S-Adenosyl-L-methionine + 2 Reduced [2Fe-2S] ferredoxin + 8 H+ <=> Dihydrolipoylprotein + [Fe-S] cluster scaffold protein + 2 Hydrogen sulfide + 4 Fe2+ + 2 L-Methionine + 2 5'-Deoxyadenosine + 2 Oxidized [2Fe-2S] ferredoxin (R12424, EC 2.8.1.8). Catalysed by lipoyl synthase: CL52_18165.

## Glycine cleavage system (module M00621, complete in this genome)
Step 1: Glycine + Lipoylprotein <=> [Protein]-S8-aminomethyldihydrolipoyllysine + CO2 (R03425, EC 1.4.4.2). Catalysed by glycine cleavage system P protein (glycine dehydrogenase): CL52_01270.
Step 2: [Protein]-S8-aminomethyldihydrolipoyllysine + Tetrahydrofolate <=> Dihydrolipoylprotein + 5,10-Methylenetetrahydrofolate + Ammonia (R04125, EC 2.1.2.10). Catalysed by glycine cleavage system T protein (aminomethyltransferase): CL52_01260.
Step 3: Dihydrolipoylprotein <=> Lipoylprotein. Dihydrolipoylprotein + NAD+ <=> Lipoylprotein + NADH + H+ (R03815, EC 1.8.1.4). Catalysed by dihydrolipoyl dehydrogenase: CL52_08290.
Step 4: From the substrate of step 2: Glycine + Tetrahydrofolate => Ammonia + 5,10-Methylenetetrahydrofolate. Glycine + Tetrahydrofolate + NAD+ <=> 5,10-Methylenetetrahydrofolate + Ammonia + CO2 + NADH + H+ (R01221, EC 1.4.1.27). Catalysed by glycine cleavage system P protein (glycine dehydrogenase): CL52_01270; dihydrolipoyl dehydrogenase: CL52_08290; glycine cleavage system T protein (aminomethyltransferase): CL52_01260; glycine cleavage system H protein: CL52_01265, CL52_00720.

## Further reactions
2-Oxoglutarate + Thiamin diphosphate => 3-Carboxy-1-hydroxypropyl-ThPP. 2-Oxoglutarate + Thiamin diphosphate <=> 3-Carboxy-1-hydroxypropyl-ThPP + CO2 (R00621, EC 1.2.4.2). Catalysed by 2-oxoglutarate dehydrogenase E1 component: CL52_08280.
3-Carboxy-1-hydroxypropyl-ThPP + Enzyme N6-(lipoyl)lysine <=> [Dihydrolipoyllysine-residue succinyltransferase] S-succinyldihydrolipoyllysine + Thiamin diphosphate (R03316, EC 1.2.4.2). Catalysed by 2-oxoglutarate dehydrogenase E1 component: CL52_08280.
[Dihydrolipoyllysine-residue succinyltransferase] S-glutaryldihydrolipoyllysine => Enzyme N6-(dihydrolipoyl)lysine + Glutaryl-CoA. Glutaryl-CoA + Enzyme N6-(dihydrolipoyl)lysine <=> CoA + [Dihydrolipoyllysine-residue succinyltransferase] S-glutaryldihydrolipoyllysine (R02571, EC 2.3.1.61). Catalysed by 2-oxoglutarate dehydrogenase E2 component (dihydrolipoamide succinyltransferase): CL52_08285.
[Dihydrolipoyllysine-residue succinyltransferase] S-succinyldihydrolipoyllysine => Succinyl-CoA + Enzyme N6-(dihydrolipoyl)lysine. Succinyl-CoA + Enzyme N6-(dihydrolipoyl)lysine <=> CoA + [Dihydrolipoyllysine-residue succinyltransferase] S-succinyldihydrolipoyllysine (R02570, EC 2.3.1.61). Catalysed by 2-oxoglutarate dehydrogenase E2 component (dihydrolipoamide succinyltransferase): CL52_08285.

## Modules complete in this genome
Glycine cleavage system (M00621)
Pyruvate oxidation, pyruvate => acetyl-CoA (M00307)
Lipoic acid biosynthesis, plants and bacteria, octanoyl-ACP => dihydrolipoyl-E2/H (M00881)
